2-deoxy-D-ribose 1-phosphate degradation in Klebsiella pneumoniae IS43

Class: Carbohydrate degradation. Proteins placed by automatic annotation (unreviewed entries).

Sub-pathway: D-glyceraldehyde 3-phosphate and acetaldehyde from 2-deoxy-alpha-D-ribose 1-phosphate
Step 2 of 2: deoxyribose-phosphate aldolase (EC 4.1.2.4). Genes: deoC (W1DIN0)
  2-deoxy-D-ribose 5-phosphate = D-glyceraldehyde 3-phosphate + acetaldehyde [RHEA:12821]
